Organism: Metabacillus indicus. Proteins placed by automatic annotation (unreviewed entries).

Sub-pathway: glutaryl-CoA from L-lysine
Step 6 of 6: dihydrolipoyllysine-residue succinyltransferase (EC 2.3.1.61). Genes: GS18_0206600 (A0A084H107)
  N(6)-[(R)-dihydrolipoyl]-L-lysyl-[protein] + succinyl-CoA = N(6)-[(R)-S(8)-succinyldihydrolipoyl]-L-lysyl-[protein] + CoA [RHEA:15213]

Pathway: L-lysine degradation via saccharopine pathway (amino-acid degradation) in Metabacillus indicus.
